# Cysteine and methionine metabolism - Woeseia oceani
KEGG pathway woc00270
Organism: Woeseia oceani (Prokaryotes > Bacteria > other Gammaproteobacteria > Woeseia)
Derived from the reference map by orthology, which does not show that the pathway is active here.
Class: Metabolism > Amino acid metabolism

[Methionine biosynthesis, aspartate => homoserine => methionine (module M00017, complete in this genome)]
Step 1: L-Aspartate => 4-Phospho-L-aspartate. ATP + L-Aspartate <=> ADP + 4-Phospho-L-aspartate (R00480, EC 2.7.2.4). Catalysed by aspartate kinase: BA177_02645; bifunctional aspartokinase / homoserine dehydrogenase 1: BA177_08835; bifunctional diaminopimelate decarboxylase / aspartate kinase: BA177_09725.
Step 2: 4-Phospho-L-aspartate => L-Aspartate 4-semialdehyde. L-Aspartate 4-semialdehyde + Orthophosphate + NADP+ <=> 4-Phospho-L-aspartate + NADPH + H+ (R02291, EC 1.2.1.11). Catalysed by aspartate-semialdehyde dehydrogenase: BA177_06440.
Step 3: L-Aspartate 4-semialdehyde <=> L-Homoserine. L-Homoserine + NAD+ <=> L-Aspartate 4-semialdehyde + NADH + H+ (R01773, EC 1.1.1.3). Catalysed by bifunctional aspartokinase / homoserine dehydrogenase 1: BA177_08835. Alternatively: L-Homoserine + NADP+ <=> L-Aspartate 4-semialdehyde + NADPH + H+ (R01775, EC 1.1.1.3). Catalysed by bifunctional aspartokinase / homoserine dehydrogenase 1: BA177_08835.
Step 4: L-Homoserine <=> O-Succinyl-L-homoserine. Succinyl-CoA + L-Homoserine <=> CoA + O-Succinyl-L-homoserine (R01777, EC 2.3.1.46). Catalysed by homoserine O-acetyltransferase/O-succinyltransferase: BA177_09670, BA177_06000; homoserine O-succinyltransferase/O-acetyltransferase: BA177_13750.
Step 5: O-Succinyl-L-homoserine => L-Cystathionine. O-Succinyl-L-homoserine + L-Cysteine <=> L-Cystathionine + Succinate (R03260, EC 2.5.1.48). Catalysed by cystathionine gamma-synthase: BA177_08545, BA177_09675.
Step 6: From the product of step 3: L-Homoserine => O-Phospho-L-homoserine. ATP + L-Homoserine <=> ADP + O-Phospho-L-homoserine (R01771, EC 2.7.1.39). Catalysed by homoserine kinase: BA177_08840.
Step 7: O-Phospho-L-homoserine => L-Cystathionine. Reaction R13363. No gene is listed for this step.
Step 8: L-Cystathionine => L-Homocysteine. L-Cystathionine + H2O <=> L-Homocysteine + Ammonia + Pyruvate (R01286, EC 4.4.1.13). Catalysed by cysteine-S-conjugate beta-lyase: BA177_02700, BA177_08275.
Step 9: L-Homocysteine => L-Methionine. 5-Methyltetrahydrofolate + L-Homocysteine <=> Tetrahydrofolate + L-Methionine (R00946, EC 2.1.1.13). Catalysed by 5-methyltetrahydrofolate--homocysteine methyltransferase: BA177_12555.

[Methionine degradation (module M00035, partly present)]
Step 1: L-Methionine => S-Adenosyl-L-methionine. Orthophosphate + Diphosphate + S-Adenosyl-L-methionine <=> ATP + L-Methionine + H2O (R00177, EC 2.5.1.6). Catalysed by S-adenosylmethionine synthetase: BA177_14370.
Step 2: S-Adenosyl-L-methionine => S-Adenosyl-L-homocysteine. Reaction R04858. No gene is listed for this step.
Step 3: S-Adenosyl-L-homocysteine => L-Homocysteine. S-Adenosyl-L-homocysteine + H2O <=> Adenosine + L-Homocysteine (R00192, EC 3.13.2.1). Catalysed by adenosylhomocysteinase: BA177_14375.
Step 4: L-Serine + L-Homocysteine => L-Cystathionine. L-Serine + L-Homocysteine <=> L-Cystathionine + H2O (R01290, EC 4.2.1.22). Catalysed by cystathionine beta-synthase: BA177_12540.

[Further reactions]
  5'-Methylthioadenosine => S-Methyl-5-thio-D-ribose 1-phosphate. 5'-Methylthioadenosine + Orthophosphate <=> Adenine + S-Methyl-5-thio-D-ribose 1-phosphate (R01402, EC 2.4.2.28). Catalysed by purine-nucleoside/S-methyl-5'-thioadenosine phosphorylase / adenosine deaminase: BA177_14025.
  S-Methyl-5-thio-D-ribose 1-phosphate <=> S-Methyl-5-thio-D-ribulose 1-phosphate (R04420, EC 5.3.1.23). Catalysed by methylthioribose-1-phosphate isomerase: BA177_02845.
  O-Acetyl-L-serine + Hydrogen sulfide => L-Cysteine. O-Acetyl-L-serine + Hydrogen sulfide <=> L-Cysteine + Acetate (R00897, EC 2.5.1.47). Catalysed by cysteine synthase: BA177_03025.
  Methanethiol => L-Methionine. O-Acetyl-L-homoserine + Methanethiol <=> L-Methionine + Acetate (R00651, EC 2.5.1.49). Catalysed by O-acetylhomoserine (thiol)-lyase: BA177_13755.
  5'-Methylthioadenosine => 5'-S-Methyl-5'-thioinosine. 5'-Methylthioadenosine + H2O <=> 5'-S-Methyl-5'-thioinosine + Ammonia (R09660, EC 3.5.4.31). Catalysed by 5-methylthioadenosine/S-adenosylhomocysteine deaminase: BA177_15495, BA177_09880.
  5'-S-Methyl-5'-thioinosine => S-Methyl-5-thio-D-ribose 1-phosphate. 5'-S-Methyl-5'-thioinosine + Orthophosphate <=> Hypoxanthine + S-Methyl-5-thio-D-ribose 1-phosphate (R09668, EC 2.4.2.44). Catalysed by 5'-methylthioinosine phosphorylase: BA177_07835.
  L-Homocysteine => L-Methionine. S-Methyl-L-methionine + L-Homocysteine <=> 2 L-Methionine (R11063, EC 2.1.1.10). Catalysed by homocysteine S-methyltransferase: BA177_16565.
  S-Inosyl-L-homocysteine => S-Adenosyl-L-homocysteine. S-Adenosyl-L-homocysteine + H2O <=> S-Inosyl-L-homocysteine + Ammonia (R00193, EC 3.5.4.28). Catalysed by 5-methylthioadenosine/S-adenosylhomocysteine deaminase: BA177_15495, BA177_09880.
  L-Homoserine => O-Acetyl-L-homoserine. Acetyl-CoA + L-Homoserine <=> CoA + O-Acetyl-L-homoserine (R01776, EC 2.3.1.31). Catalysed by homoserine O-acetyltransferase/O-succinyltransferase: BA177_09670, BA177_06000; homoserine O-succinyltransferase/O-acetyltransferase: BA177_13750.
  O-Acetyl-L-homoserine => L-Homocysteine. O-Acetyl-L-homoserine + Hydrogen sulfide <=> L-Homocysteine + Acetate (R01287, EC 2.5.1.49). Catalysed by O-acetylhomoserine (thiol)-lyase: BA177_13755.
  O-Acetyl-L-homoserine => L-Homocysteine. O-Acetyl-L-homoserine + Thiosulfate + Thioredoxin + H+ <=> L-Homocysteine + Sulfite + Thioredoxin disulfide + Acetate (R02026). Catalysed by cystathionine gamma-synthase: BA177_08545, BA177_09675; O-acetylhomoserine (thiol)-lyase: BA177_13755.
  O-Acetyl-L-homoserine => L-Cystathionine. O-Acetyl-L-homoserine + L-Cysteine <=> L-Cystathionine + Acetate (R03217, EC 2.5.1.48). Catalysed by cystathionine gamma-synthase: BA177_08545, BA177_09675.
  O-Succinyl-L-homoserine => 2-Oxobutanoate. O-Succinyl-L-homoserine + H2O <=> 2-Oxobutanoate + Succinate + Ammonia (R00999, EC 2.5.1.48). Catalysed by cystathionine gamma-synthase: BA177_08545, BA177_09675.
  2-Oxobutanoate <=> (S)-2-Aminobutanoate. (S)-2-Aminobutanoate + 2-Oxoglutarate <=> 2-Oxobutanoate + L-Glutamate (R10991, EC 2.6.1.42). Catalysed by branched-chain amino acid aminotransferase: BA177_09650.
  (S)-2-Aminobutanoate => gamma-L-Glutamyl-L-2-aminobutyrate. ATP + L-Glutamate + (S)-2-Aminobutanoate <=> ADP + Orthophosphate + gamma-L-Glutamyl-L-2-aminobutyrate (R10993, EC 6.3.2.2). Catalysed by glutamate---cysteine ligase: BA177_02395.
  gamma-L-Glutamyl-L-2-aminobutyrate => Ophthalmate. ATP + gamma-L-Glutamyl-L-2-aminobutyrate + Glycine <=> ADP + Orthophosphate + Ophthalmate (R10994, EC 6.3.2.3). Catalysed by glutathione synthase: BA177_03240.
  O-Succinyl-L-homoserine => L-Homocysteine. O-Succinyl-L-homoserine + Hydrogen sulfide <=> L-Homocysteine + Succinate (R01288, EC 2.5.1.48). Catalysed by cystathionine gamma-synthase: BA177_08545, BA177_09675.
  L-Cysteine <=> Pyruvate. L-Cysteine + H2O <=> Hydrogen sulfide + Pyruvate + Ammonia (R00782, EC 4.4.1.13). Catalysed by cysteine-S-conjugate beta-lyase: BA177_02700, BA177_08275.
  3-Sulfino-L-alanine => 3-Sulfinylpyruvate. 3-Sulfino-L-alanine + 2-Oxoglutarate <=> 3-Sulfinylpyruvate + L-Glutamate (R02619, EC 2.6.1.1). Catalysed by aspartate aminotransferase: BA177_17630, BA177_09805; aspartate aminotransferase: BA177_15190.
  Mercaptopyruvate => Pyruvate. Mercaptopyruvate + Thioredoxin <=> Hydrogen sulfide + Pyruvate + Thioredoxin disulfide (R03105, EC 2.8.1.2). Catalysed by thiosulfate/3-mercaptopyruvate sulfurtransferase: BA177_16595, BA177_09570.
  L-Cysteine <=> Mercaptopyruvate. L-Cysteine + 2-Oxoglutarate <=> Mercaptopyruvate + Glutamate (R00896, EC 2.6.1.1). Catalysed by aspartate aminotransferase: BA177_17630, BA177_09805; aspartate aminotransferase: BA177_15190.
  L-Cysteate <=> 3-Sulfopyruvate. L-Cysteate + 2-Oxoglutarate <=> 3-Sulfopyruvate + L-Glutamate (R02433, EC 2.6.1.1). Catalysed by aspartate aminotransferase: BA177_17630, BA177_09805; aspartate aminotransferase: BA177_15190.
  L-Cysteate => HSO3- + Pyruvate. L-Cysteate + H2O <=> Pyruvate + HSO3- + Ammonia (R07634, EC 4.4.1.25). Catalysed by L-cysteate sulfo-lyase: BA177_17580, BA177_13350.
  D-Cysteine => Pyruvate. D-Cysteine + H2O <=> Hydrogen sulfide + Ammonia + Pyruvate (R01874, EC 4.4.1.15). Catalysed by D-cysteine desulfhydrase: BA177_15095.
  L-Cystine => Thiocysteine. L-Cystine + H2O <=> Pyruvate + Ammonia + Thiocysteine (R02408, EC 4.4.1.13). Catalysed by cysteine-S-conjugate beta-lyase: BA177_02700, BA177_08275.
  L-Serine => Dehydroalanine. L-Serine <=> Dehydroalanine + H2O (R00590, EC 4.3.1.17). Catalysed by L-serine dehydratase: BA177_10610.
  O-Phospho-L-serine <=> 3-Phosphonooxypyruvate. O-Phospho-L-serine + 2-Oxoglutarate <=> 3-Phosphonooxypyruvate + L-Glutamate (R04173, EC 2.6.1.52). Catalysed by phosphoserine aminotransferase: BA177_09870.
  3-Phosphonooxypyruvate <=> 3-Phospho-D-glycerate. 3-Phospho-D-glycerate + NAD+ <=> 3-Phosphonooxypyruvate + NADH + H+ (R01513, EC 1.1.1.95). Catalysed by D-3-phosphoglycerate dehydrogenase / 2-oxoglutarate reductase: BA177_09865.
  O-Phospho-L-serine => L-Cysteine. O-Phospho-L-serine + Hydrogen sulfide <=> L-Cysteine + Orthophosphate (R07274, EC 2.5.1.47). Catalysed by cysteine synthase: BA177_03025.
  1-Aminocyclopropane-1-carboxylate => 2-Oxobutanoate. 1-Aminocyclopropane-1-carboxylate + H2O <=> 2-Oxobutanoate + Ammonia (R00997, EC 3.5.99.7). Catalysed by 1-aminocyclopropane-1-carboxylate deaminase: BA177_09235.
  L-Methionine S-oxide => L-Methionine. L-Methionine + Thioredoxin disulfide + H2O <=> L-Methionine S-oxide + Thioredoxin (R02025, EC 1.8.4.14). Catalysed by L-methionine (R)-S-oxide reductase: BA177_06405.
  (2R)-3-Sulfolactate <=> 3-Sulfopyruvate. (2R)-3-Sulfolactate + NAD+ <=> 3-Sulfopyruvate + NADH + H+ (R07136, EC 1.1.1.37). Catalysed by malate dehydrogenase: BA177_02310.
  D-Cysteate + H2O <=> Pyruvate + HSO3- + Ammonia (R13759). Catalysed by L-cysteate sulfo-lyase: BA177_17580, BA177_13350.

[Modules complete in this genome]
  Methionine biosynthesis, aspartate => homoserine => methionine (M00017)
